Cysteine and methionine metabolism in Methanobacterium sp. MB1
Subsystem of KBase model GCF_000499765.1, a genome-scale metabolic model of Methanobacterium sp. MB1. It holds 12 reactions and 11 genes.
The model file names no subsystems; reactions are grouped by the subsystem or pathway that their identifiers have in BiGG, VMH, KEGG or MetaCyc, so a group may be only a fragment of its pathway.

1. acetyl-CoA:L-serine O-acetyltransferase (rxn00423_c0), EC 2.3.1.30
   Acetyl-CoA + L-Serine => CoA + O-Acetyl-L-serine  (cytosol)
   Genes: MBMB1_RS05605

2. O3-acetyl-L-serine:hydrogen-sulfide 2-amino-2-carboxyethyltransferase (rxn00649_c0), EC 2.5.1.47, 2.5.1.65
   H2S + O-Acetyl-L-serine => Acetate + L-Cysteine  (cytosol)
   Genes: MBMB1_RS05600

3. L-Cysteine hydrogen-sulfide-lyase (deaminating; pyruvate-forming) (rxn00566_c0), EC 4.1.99.1, 4.4.1.1, 4.4.1.28
   H2O + L-Cysteine => NH3 + Pyruvate + H+ + H2S  (cytosol)
   Genes: MBMB1_RS05450

4. O4-succinyl-L-homoserine:hydrogen sulfide S-(3-amino-3-carboxypropyl)transferase (rxn05957_c0), EC 2.5.1.-, 2.5.1.48
   H2S + O-Succinyl-L-homoserine => Succinate + Homocysteine  (cytosol)
   Genes: MBMB1_RS05510

5. 5-Methyltetrahydropteroyltri-L-glutamate:L-homocysteine S-methyltransferase (rxn03052_c0), EC 2.1.1.14
   Homocysteine + 5-Methyltetrahydropteroyltri-L-glutamate <=> L-Methionine + Tetrahydropteroyltri-L-glutamate  (cytosol)
   Genes: MBMB1_RS02565

6. ATP:L-methionine S-adenosyltransferase (rxn00126_c0), EC 2.5.1.6
   H2O + ATP + L-Methionine => Phosphate + PPi + S-Adenosyl-L-methionine + H+  (cytosol)
   Genes: MBMB1_RS09560

7. S-Adenosyl-L-homocysteine hydrolase (rxn00141_c0), EC 3.3.1.1
   H2O + S-Adenosyl-homocysteine <=> Homocysteine + Adenosine  (cytosol)
   Genes: MBMB1_RS01385

8. O-acetyl-L-homoserine:hydrogen sulfide S-(3-amino-3-carboxypropyl)transferase (rxn00952_c0), EC 2.5.1.49, 4.2.99.10
   H2S + O-Acetyl-L-homoserine => Acetate + Homocysteine  (cytosol)
   Genes: MBMB1_RS05510

9. S-methyl-5'-thioadenosine:phosphate S-methyl-5-thio-alpha-D-ribosyl-transferase (rxn01022_c0), EC 2.4.2.28
   Phosphate + 5-Methylthioadenosine <=> Adenine + methylthioribose-1-phosphate  (cytosol)
   Genes: MBMB1_RS06975

10. 5-Methylthio-5-deoxy-D-ribose-1-phosphate ketol-isomerase (rxn03057_c0), EC 5.3.1.23
   methylthioribose-1-phosphate <=> methylthioribulose-1-phosphate  (cytosol)
   Genes: MBMB1_RS06200

11. Acetyl-CoA:L-homoserine O-acetyltransferase (rxn01303_c0), EC 2.3.1.31
   Acetyl-CoA + L-Homoserine => CoA + O-Acetyl-L-homoserine  (cytosol)
   Genes: MBMB1_RS09640 and MBMB1_RS05505

12. O-acetyl-L-homoserine acetate-lyase (L-homocysteine forming) (rxn06078_c0)
   H2S2O3 + O-Acetyl-L-homoserine + trdrd => Acetate + H+ + Sulfite + Homocysteine + trdox  (cytosol)
   Genes: MBMB1_RS05510

Genes: MBMB1_RS05605, MBMB1_RS05600, MBMB1_RS06200, MBMB1_RS06975, MBMB1_RS05510, MBMB1_RS02565, MBMB1_RS05450, MBMB1_RS09560, MBMB1_RS09640, MBMB1_RS05505, MBMB1_RS01385